# Base excision repair - Enhydra lutris kenyoni (northern sea otter)
KEGG pathway elk03410
Organism: Enhydra lutris kenyoni (northern sea otter) (Eukaryotes > Animals > Mammals > Carnivora)
Derived from the reference map by orthology, which does not show that the pathway is active here.
Class: Genetic Information Processing > Replication and repair

Base excision repair (BER) is the predominant DNA damage repair pathway for the processing of small base lesions, derived from oxidation and alkylation damages. BER is normally defined as DNA repair initiated by lesion-specific DNA glycosylases and completed by either of the two sub-pathways: short-patch BER where only one nucleotide is replaced and long-patch BER where 2-13 nucleotides are replaced. Each sub-pathway of BER relies on the formation of protein complexes that assemble at the site of the DNA lesion and facilitate repair in a coordinated fashion. This process of complex formation appears to provide an increase in specificity and efficiency to the BER pathway, thereby facilitating the maintenance of genome integrity by preventing the accumulation of highly toxic repair intermediates.

Genes
- 111139773: DNA polymerase epsilon catalytic subunit A isoform X1 [K02324; EC 2.7.7.7]
- 111140643: DNA polymerase epsilon subunit 2 isoform X1 [K02325; EC 2.7.7.7]
- 111145676: DNA polymerase epsilon subunit 3 isoform X1 [K02326; EC 2.7.7.7]
- 111160794: DNA polymerase delta catalytic subunit [K02327; EC 2.7.7.7]
- 111157059: DNA polymerase delta subunit 2 isoform X1 [K02328]
- 111157063: DNA polymerase delta subunit 2 isoform X1 [K02328]
- 111144449: DNA polymerase beta isoform X1 [K02330; EC 2.7.7.7, 4.2.99.-]
- 111152617: LOW QUALITY PROTEIN: DNA polymerase subunit gamma-1 [K02332; EC 2.7.7.7]
- 111158068: DNA polymerase gamma 2 [K02333]
- 111159357: DNA polymerase delta subunit 3 [K03504]
- 111149645: DNA polymerase delta subunit 4 isoform X1 [K03505]
- 111148085: DNA polymerase epsilon subunit 4 isoform X1 [K03506; EC 2.7.7.7]
- 111145283: DNA polymerase lambda isoform X1 [K03512; EC 2.7.7.7, 4.2.99.-]
- 111143106: adenine DNA glycosylase [K03575; EC 3.2.2.31]
- 111156546: uracil-DNA glycosylase [K03648; EC 3.2.2.27]
- 111156115: DNA-3-methyladenine glycosylase isoform X1 [K03652; EC 3.2.2.21]
- 111143878: N-glycosylase/DNA lyase isoform X1 [K03660; EC 3.2.2.-, 4.2.99.18]
- 111149668: flap endonuclease 1 [K04799; EC 3.1.-.-]
- PCNA (111141843): proliferating cell nuclear antigen [K04802]
- 111145343: poly(ADP-ribose) glycohydrolase isoform X1 [K07759; EC 3.2.1.143]
- PNKP (111160596): bifunctional polynucleotide phosphatase/kinase [K08073; EC 3.1.3.32, 2.7.1.78]
- 111153195: endonuclease 8-like 1 isoform X1 [K10567; EC 3.2.2.-, 4.2.99.18]
- 111154740: endonuclease 8-like 2 [K10568; EC 3.2.2.-, 4.2.99.18]
- 111144508: endonuclease 8-like 3 [K10569; EC 3.2.2.-, 4.2.99.18]
- 111160665: DNA ligase 1 isoform X1 [K10747; EC 6.5.1.1, 6.5.1.6, 6.5.1.7]
- 111149144: replication factor C subunit 1 isoform X1 [K10754]
- 111146236: replication factor C subunit 2 isoform X1 [K10755]
- 111152270: replication factor C subunit 4 isoform X1 [K10755]
- 111156323: replication factor C subunit 5 isoform X1 [K10756]
- 111158542: replication factor C subunit 3 [K10756]
- APEX1 (111162273): DNA-(apurinic or apyrimidinic site) lyase [K10771; EC 3.1.11.2]
- NTHL1 (111156261): LOW QUALITY PROTEIN: endonuclease III-like protein 1 [K10773; EC 3.2.2.-, 4.2.99.18]
- 111151335: DNA ligase 3 isoform X1 [K10776; EC 6.5.1.1]
- 111140679: poly [ADP-ribose] polymerase 2 isoform X1 [K10798, K28005; EC 2.4.2.-, 2.4.2.30]
- 111144328: poly [ADP-ribose] polymerase 3 [K10798; EC 2.4.2.-]
- 111159938: poly [ADP-ribose] polymerase 4 isoform X1 [K10798; EC 2.4.2.-]
- 111157966: single-strand selective monofunctional uracil DNA glycosylase isoform X1 [K10800; EC 3.2.2.-]
- 111144268: methyl-CpG-binding domain protein 4 isoform X1 [K10801; EC 3.2.2.-]
- 111153902: high mobility group protein B1 [K10802]
- 111139524: DNA repair protein XRCC1 isoform X1 [K10803]
- 111148692: tyrosyl-DNA phosphodiesterase 1 [K10862; EC 3.1.4.-]
- APTX (111145935): aprataxin [K10863; EC 3.6.1.70, 3.6.1.71, 3.6.1.72]
- ADPRS (111143724): poly(ADP-ribose) glycohydrolase ARH3 [K11687; EC 3.2.1.143]
- 111142095: G/T mismatch-specific thymine DNA glycosylase [K20813; EC 3.2.2.29]
- 111150644: poly [ADP-ribose] polymerase 1 [K24070; EC 2.4.2.30]
